Pectin degradation in Anaerovirgula multivorans

Class: Glycan metabolism. Proteins placed by automatic annotation (unreviewed entries).

Sub-pathway: 2-dehydro-3-deoxy-D-gluconate from pectin
Step 4 of 5: 5-dehydro-4-deoxy-D-glucuronate isomerase (EC 5.3.1.17). Genes: kduI (SAMN05446037_101123, A0A239ETY3)
  5-dehydro-4-deoxy-D-glucuronate = 3-deoxy-D-glycero-2,5-hexodiulosonate [RHEA:23896]
